4 hydroxyphenylacetate catabolism in Lentzea guizhouensis DHS C013
Subsystem of EMBL GEMs Lentzea guizhouensis DHS C013, a genome-scale metabolic model of Lentzea guizhouensis DHS C013. It holds 5 reactions and 6 genes.
The model file names no subsystems; reactions are grouped by the subsystem or pathway that their identifiers have in BiGG, VMH, KEGG or MetaCyc, so a group may be only a fragment of its pathway.

- Flavin adenine dinucleotide reduced + O2 + 4-Hydroxyphenylacetate -> Flavin adenine dinucleotide oxidized + H2O + 3-4-Dihydroxyphenylacetate in the cytosol. 4 hydroxyphenylacetate 3 monooxygenase FADH2 (EC 1.14.14.9), encoded by WP_065920177.1.
- O2 + 3-4-Dihydroxyphenylacetate -> H+ + 2-Hydroxy-5-carboxymethylmuconate-Semialdehyde in the cytosol. 3 4 dihydroxyphenylacetate 2 3 dioxygenase (EC 1.13.11.15), no gene assigned.
- H2O + Nicotinamide adenine dinucleotide + 2-Hydroxy-5-carboxymethylmuconate-Semialdehyde -> 2 H+ + Nicotinamide adenine dinucleotide - reduced + 5-Carboxymethyl-2-hydroxymuconate in the cytosol. 4 carboxy 2 hydroxymuconate 6 semialdehyde dehydrogenase (EC 1.2.1.60), encoded by WP_065920067.1 or WP_071812510.1.
- H+ + Nicotinamide adenine dinucleotide - reduced + O2 + 4-Hydroxyphenylacetate -> H2O + Nicotinamide adenine dinucleotide + 3-4-Dihydroxyphenylacetate in the cytosol. 4 hydroxyphenylacetate 3 monooxygenase nadh (EC 1.14.14.9), encoded by WP_065920177.1 or (WP_065920177.1 and WP_065921703.1).
- H+ + 5-Carboxy-2-oxohept-3-enedioate -> CO2 + 2-Hydroxyhepta-2-4-dienedioate in the cytosol. 5 carboxy 2 oxohept 3 enedioate decarboxylation, encoded by WP_065915104.1 or WP_065916611.1.